MapMan bin: Protein modification > phosphorylation > CAMK protein kinase superfamily > SNF1-related SnRK1 kinase complex > regulatory subunit betagamma
Species: Spirodela polyrhiza
Database: MapMan bin assignment (PLAZA 5.0)
Identifier: 18.4.5.1.4
Parent bin: Protein modification > phosphorylation > CAMK protein kinase superfamily > SNF1-related SnRK1 kinase complex

Genes assigned to this bin (2):
- Spipo3G0039700
- Spipo6G0000500
